# Vancomycin resistance - Paucibacter sp. KCTC 42545
KEGG pathway pkt01502
Organism: Paucibacter sp. KCTC 42545 (Prokaryotes > Bacteria > Betaproteobacteria > Roseateles)
Projected from a reference pathway through KEGG orthologs, so not all of it need apply to this organism.
Only part of this genome's gene assignments is listed here.
Class: Human Diseases > Drug resistance: antimicrobial

Genes
* AT984_14195: phospho-N-acetylmuramoyl-pentapeptide-transferase [K01000; EC 2.7.8.13]
* AT984_20055: alanine racemase [K01775; EC 5.1.1.1]
* AT984_14170: D-alanine--D-alanine ligase [K01921; EC 6.3.2.4]
* AT984_14200: UDP-N-acetylmuramoylalanyl-D-glutamyl-2,6-diaminopimelate--D-alanyl-D-alanine ligase [K01929; EC 6.3.2.10]
* AT984_14180: UDP-N-acetylglucosamine--N-acetylmuramyl-(pentapeptide) pyrophosphoryl-undecaprenol N-acetylglucosamine transferase [K02563; EC 2.4.1.227]
* AT984_19385: D-alanyl-D-alanine dipeptidase [K08641; EC 3.4.13.22]
